Organism: Nocardioides cavernaquae. Proteins placed by automatic annotation (unreviewed entries).

Member: glucose-1-phosphate adenylyltransferase (EC 2.7.7.27). Genes: glgC (D4739_06665, A0A3A5H7U8)
  alpha-D-glucose 1-phosphate + ATP + H(+) = ADP-alpha-D-glucose + diphosphate [RHEA:12120]
Member: maltokinase (EC 2.7.1.175). Genes: D4739_12385 (A0A3A5HIQ7)
  D-maltose + ATP = alpha-maltose 1-phosphate + ADP + H(+) [RHEA:31915]
Other members. Genes: glgB (D4739_12375, A0A3A5H8I3)

Pathway: glycogen biosynthesis (glycan biosynthesis) in Nocardioides cavernaquae.
